A KEGG organism pathway
Organism: Gasterosteus aculeatus (three-spined stickleback) (Eukaryotes > Animals > Fishes > other Teleostei)
Projected from a reference pathway through KEGG orthologs, so not all of it need apply to this organism.

Reactions
* OPC8-CoA => trans-2-Enoyl-OPC8-CoA. OPC8-CoA + FAD <=> trans-2-Enoyl-OPC8-CoA + FADH2 (R07888, EC 1.3.3.6). Catalysed by acyl-CoA oxidase: acox3 (120822271), acox1 (120824866).
* 3-Oxo-OPC8-CoA => OPC6-CoA. OPC6-CoA + Acetyl-CoA <=> CoA + 3-Oxo-OPC8-CoA (R07891, EC 2.3.1.16). Catalysed by acetyl-CoA acyltransferase 1: acaa1 (120825342).
* OPC6-CoA => trans-2-Enoyl-OPC6-CoA. OPC6-CoA + FAD <=> trans-2-Enoyl-OPC6-CoA + FADH2 (R07892, EC 1.3.3.6). Catalysed by acyl-CoA oxidase: acox3, acox1.
* 3-Oxo-OPC6-CoA => OPC4-CoA. OPC4-CoA + Acetyl-CoA <=> CoA + 3-Oxo-OPC6-CoA (R07895, EC 2.3.1.16). Catalysed by acetyl-CoA acyltransferase 1: acaa1.
* OPC4-CoA => trans-2-Enoyl-OPC4-CoA. OPC4-CoA + FAD <=> trans-2-Enoyl-OPC4-CoA + FADH2 (R07896, EC 1.3.3.6). Catalysed by acyl-CoA oxidase: acox3, acox1.
* 3-Oxo-OPC4-CoA => (+)-7-Isojasmonic acid CoA. (+)-7-Isojasmonic acid CoA + Acetyl-CoA <=> CoA + 3-Oxo-OPC4-CoA (R07899, EC 2.3.1.16). Catalysed by acetyl-CoA acyltransferase 1: acaa1.
* (9Z,12Z,15Z)-Octadecatrienoic acid => Stearidonic acid. (9Z,12Z,15Z)-Octadecatrienoic acid + Reduced acceptor + Oxygen <=> Stearidonic acid + Acceptor + 2 H2O (R07861, EC 1.14.19.-). Catalysed by acyl-CoA 6-desaturase (Delta-6 desaturase): fads2 (120809502), 120813621, 120829775.
* Phosphatidylcholine => (9Z,12Z,15Z)-Octadecatrienoic acid. Phosphatidylcholine + H2O <=> 1-Acyl-sn-glycero-3-phosphocholine + (9Z,12Z,15Z)-Octadecatrienoic acid (R07859, EC 3.1.1.4). Catalysed by secretory phospholipase A2: 120821017, 120821050, pla2g12a (120824927), 120825705, proca1 (120826042), pla2g10 (120828517), 120830332, pla2g1b (120830660), pla2g3 (120831709), 120831982; phospholipase B1, membrane-associated: 120807779, plb1 (120832966); cytosolic phospholipase A2: pla2g4ab (120823990), 120828307; calcium-independent phospholipase A2: pla2g6 (120824588); HRAS-like suppressor 3: 120814521, rarres3l (120818246), 120818247, 120818248, plaat1l (120819691), 120833445.
* Phosphatidylcholine => (9Z,12Z,15Z)-Octadecatrienoic acid. Phosphatidylcholine + H2O <=> 2-Acyl-sn-glycero-3-phosphocholine + (9Z,12Z,15Z)-Octadecatrienoic acid (R07860, EC 3.1.1.32). Catalysed by HRAS-like suppressor 3: 120814521, rarres3l, 120818247, 120818248, plaat1l, 120833445.

The pathway described above: alpha-Linolenic acid metabolism - Gasterosteus aculeatus (three-spined stickleback)
KEGG pathway gat00592
Class: Metabolism > Lipid metabolism
